EMBL GEMs Paenibacillus rhizosphaerae FSL R5 0378: Central Metabolism
Organism: Paenibacillus rhizosphaerae FSL R5 0378
3 reactions and 5 genes.
The model file names no subsystems; reactions are grouped by the subsystem or pathway that their identifiers have in BiGG, VMH, KEGG or MetaCyc, so a group may be only a fragment of its pathway.

1. Gamma-hydroxybutyrate dehydrogenase (NADPH) (GHBDHy), EC 1.1.1.-, 1.1.1.
   H+ + NADPH + Succinic semialdehyde <=> Gamma-hydroxybutyrate + NADP+  (cytosol)
   Genes: WP_076173445.1

2. Inositol 2-dehydrogenase (INS2D), EC 1.1.1.18
   Myo-Inositol + NAD+ => H+ + NADH + 2-Inosose  (cytosol)
   Genes: WP_076171898.1 or WP_076172984.1 or WP_076174161.1

3. Pyruvate,phosphate dikinase. (PPDK), EC 2.7.9.1
   ATP + Phosphate + Pyruvate => AMP + H+ + Phosphoenolpyruvate + Diphosphate  (cytosol)
   Genes: WP_076176153.1

Genes: WP_076173445.1, WP_076171898.1, WP_076172984.1, WP_076174161.1, WP_076176153.1